Organism: Luteitalea pratensis DSM 100886, genome GCF_001618865.1 (Acidobacteriota); 11 of 18 orthologous groups of one pathway present.

- Glk, Glucokinase (COG0837; EC 2.7.1.2): LuPra_RS27890 (WP_110173801.1, 324 aa)
  D-glucose + ATP = D-glucose 6-phosphate + ADP + H(+)
- Pgi, Glucose-6-phosphate isomerase (COG0166; EC 5.3.1.9): LuPra_RS14765 (WP_234800893.1, 569 aa)
  alpha-D-glucose 6-phosphate = beta-D-fructose 6-phosphate
- PfkA, 6-phosphofructokinase, ATP- or PPi-dependent (COG0205; EC 2.7.1.11;EC 2.7.1.90): LuPra_RS20895 (WP_110172542.1, 361 aa)
  beta-D-fructose 6-phosphate + ATP = beta-D-fructose 1,6-bisphosphate + ADP + H(+); beta-D-fructose 6-phosphate + diphosphate = beta-D-fructose 1,6-bisphosphate + phosphate + H(+)
- RbsK, 6-phosphofructokinase, ribokinase family (COG0524; EC 2.7.1.11): LuPra_RS01140 (WP_201792172.1, 359 aa), LuPra_RS05260 (WP_234800734.1, 304 aa), LuPra_RS14515 (WP_110171414.1, 341 aa), LuPra_RS22230 (WP_110172782.1, 313 aa), LuPra_RS30090 (WP_157899861.1, 308 aa)
  beta-D-fructose 6-phosphate + ATP = beta-D-fructose 1,6-bisphosphate + ADP + H(+)
- FbaB, Fructose bisphosphate aldolase, class IA (COG1830; EC 4.1.2.13): LuPra_RS29895 (WP_110174164.1, 357 aa)
  beta-D-fructose 1,6-bisphosphate = D-glyceraldehyde 3-phosphate + dihydroxyacetone phosphate
- TpiA, Triosephosphate isomerase (COG0149; EC 5.3.1.1): LuPra_RS25175 (WP_110173313.1, 251 aa)
  D-glyceraldehyde 3-phosphate = dihydroxyacetone phosphate
- GapA, Glyceraldehyde-3-phosphate dehydrogenase (COG0057; EC 1.2.1.12): LuPra_RS25165 (WP_110173311.1, 335 aa)
  D-glyceraldehyde 3-phosphate + phosphate + NAD(+) = (2R)-3-phospho-glyceroyl phosphate + NADH + H(+)
- Pgk, 3-phosphoglycerate kinase (COG0126; EC 2.7.2.3): LuPra_RS25170 (WP_110173312.1, 395 aa)
  (2R)-3-phosphoglycerate + ATP = (2R)-3-phospho-glyceroyl phosphate + ADP
- GpmI, Phosphoglycerate mutase, BPG-independent (COG0696; EC 5.4.2.12): LuPra_RS02585 (WP_110169313.1, 512 aa)
  (2R)-2-phosphoglycerate = (2R)-3-phosphoglycerate
- Eno, Enolase (COG0148; EC 4.2.1.11): LuPra_RS02590 (WP_110169314.1, 434 aa)
  (2R)-2-phosphoglycerate = phosphoenolpyruvate + H2O
- PykF, Pyruvate kinase (COG0469; EC 2.7.1.40): LuPra_RS28470 (WP_157899798.1, 472 aa)
  pyruvate + ATP = phosphoenolpyruvate + ADP + H(+)
Not found in this genome: Hxk (COG5026), OxdD (COG2140), Pfk2 (COG4809), Fba (COG0191), Fba1 (COG3588), GpmA (COG0588), ApgM (COG3635)

Pathway or system: Glycolysis.
